GMP biosynthesis in Parapedobacter koreensis

Class: Purine metabolism. Proteins placed by automatic annotation (unreviewed entries).

Sub-pathway: GMP from XMP (L-Gln route)
Step 1 of 1: GMP synthase (glutamine-hydrolyzing) (EC 6.3.5.2). Genes: guaA (SAMN05421740_103380, A0A1H7M5V5)
  XMP + L-glutamine + ATP + H2O = GMP + L-glutamate + AMP + diphosphate + 2 H(+) [RHEA:11680]
